A KEGG organism pathway
Organism: Macrococcus armenti (Prokaryotes > Bacteria > Bacilli > Macrococcus)
The steps and any description are KEGG's general ones. This genome's genes are matched to them by orthology.

[Reaction sequence 1]
1) Phosphoenolpyruvate + D-Erythrose 4-phosphate => 2-Dehydro-3-deoxy-D-arabino-heptonate 7-phosphate. Phosphoenolpyruvate + D-Erythrose 4-phosphate + H2O <=> 2-Dehydro-3-deoxy-D-arabino-heptonate 7-phosphate + Orthophosphate (R01826, EC 2.5.1.54). Catalysed by 3-deoxy-7-phosphoheptulonate synthase / chorismate mutase: LAU42_07870.
2) 2-Dehydro-3-deoxy-D-arabino-heptonate 7-phosphate => 3-Dehydroquinate. 2-Dehydro-3-deoxy-D-arabino-heptonate 7-phosphate <=> 3-Dehydroquinate + Orthophosphate (R03083, EC 4.2.3.4). Catalysed by 3-dehydroquinate synthase: LAU42_05975.
3) 3-Dehydroquinate <=> 3-Dehydroshikimate. 3-Dehydroquinate <=> 3-Dehydroshikimate + H2O (R03084, EC 4.2.1.10). Catalysed by 3-dehydroquinate dehydratase I: aroD (LAU42_03120).
4) 3-Dehydroshikimate <=> Shikimate. Shikimate + NADP+ <=> 3-Dehydroshikimate + NADPH + H+ (R02413, EC 1.1.1.25). Catalysed by shikimate dehydrogenase: aroE (LAU42_06690).
5) Shikimate => Shikimate 3-phosphate. ATP + Shikimate <=> ADP + Shikimate 3-phosphate (R02412, EC 2.7.1.71). Catalysed by shikimate kinase: LAU42_06320.
6) Shikimate 3-phosphate <=> 5-O-(1-Carboxyvinyl)-3-phosphoshikimate. Phosphoenolpyruvate + Shikimate 3-phosphate <=> Orthophosphate + 5-O-(1-Carboxyvinyl)-3-phosphoshikimate (R03460, EC 2.5.1.19). Catalysed by 3-phosphoshikimate 1-carboxyvinyltransferase: aroA (LAU42_05970).
7) 5-O-(1-Carboxyvinyl)-3-phosphoshikimate => Chorismate. 5-O-(1-Carboxyvinyl)-3-phosphoshikimate <=> Chorismate + Orthophosphate (R01714, EC 4.2.3.5). Catalysed by chorismate synthase: aroC (LAU42_05980).

[Further reactions]
  Chorismate <=> Prephenate (R01715, EC 5.4.99.5). Catalysed by chorismate mutase: LAU42_06895; 3-deoxy-7-phosphoheptulonate synthase / chorismate mutase: LAU42_07870.

Name of this pathway: Phenylalanine, tyrosine and tryptophan biosynthesis - Macrococcus armenti
KEGG pathway mary00400
Class: Metabolism > Amino acid metabolism

[Modules complete in this genome]
  Shikimate pathway, phosphoenolpyruvate + erythrose-4P => chorismate (M00022)
